Organism: Reichenbachiella BKB1-1, genome GCF_025502585.1 (Bacteroidota); 11 of 12 orthologous groups of one pathway present.

- MetL1, Aspartate kinase (COG0527; EC 2.7.2.4): N6H18_RS03215 (WP_262310395.1, 430 aa), N6H18_RS08470 (WP_262311404.1, 814 aa)
  L-aspartate + ATP = 4-phospho-L-aspartate + ADP
- Asd, Aspartate-semialdehyde dehydrogenase (COG0136; EC 1.2.1.11): N6H18_RS05305 (WP_262310797.1, 330 aa)
  L-aspartate 4-semialdehyde + phosphate + NADP(+) = 4-phospho-L-aspartate + NADPH + H(+)
- DapA, 4-hydroxy-tetrahydrodipicolinate synthase (COG0329; EC 4.3.3.7): N6H18_RS16295 (WP_262309346.1, 292 aa)
  L-aspartate 4-semialdehyde + pyruvate = (2S,4S)-4-hydroxy-2,3,4,5-tetrahydrodipicolinate + H2O + H(+)
- DapB, 4-hydroxy-tetrahydrodipicolinate reductase (COG0289; EC 1.17.1.8): N6H18_RS15320 (WP_262309157.1, 237 aa)
  (1) (S)-2,3,4,5-tetrahydrodipicolinate + NAD(+) + H2O = (2S,4S)-4-hydroxy-2,3,4,5-tetrahydrodipicolinate + NADH + H(+). (2) (S)-2,3,4,5-tetrahydrodipicolinate + NADP(+) + H2O = (2S,4S)-4-hydroxy-2,3,4,5-tetrahydrodipicolinate + NADPH + H(+)
- DapD, Tetrahydrodipicolinate N-succinyltransferase (COG2171; EC 2.3.1.117): N6H18_RS14370 (WP_262308972.1, 271 aa)
  (S)-2,3,4,5-tetrahydrodipicolinate + succinyl-CoA + H2O = (S)-2-succinylamino-6-oxoheptanedioate + CoA
- AbgB, N-acetyldiaminopimelate deacetylase (COG1473; EC 3.5.1.47): N6H18_RS04030 (WP_262310550.1, 396 aa)
  N-acetyl-(2S,6S)-2,6-diaminopimelate + H2O = (2S,6S)-2,6-diaminopimelate + acetate
- DapF, Diaminopimelate epimerase (COG0253; EC 5.1.1.7): N6H18_RS04045 (WP_262310553.1, 255 aa)
  (2S,6S)-2,6-diaminopimelate = meso-2,6-diaminopimelate
- LysA, Diaminopimelate decarboxylase (COG0019; EC 4.1.1.20): N6H18_RS02835 (WP_262310323.1, 390 aa), N6H18_RS03480 (WP_262310448.1, 486 aa), N6H18_RS13860 (WP_262308875.1, 376 aa)
  meso-2,6-diaminopimelate + H(+) = L-lysine + CO2
- ARO8, 2-aminoadipate aminotransferase (COG1167; EC 2.6.1.39): N6H18_RS13365 (WP_262308777.1, 474 aa)
  L-2-aminoadipate + 2-oxoglutarate = 2-oxoadipate + L-glutamate
- LysX, LysW-2-aminoadipate ligase (COG0189; EC 6.3.2.43): N6H18_RS03385 (WP_262310429.1, 369 aa), N6H18_RS05465 (WP_262310828.1, 303 aa), N6H18_RS13250 (WP_262308754.1, 652 aa)
  [amino-group carrier protein]-C-terminal-L-glutamate + L-2-aminoadipate + ATP = [amino-group carrier protein]-C-terminal-N-(1,4-dicarboxybutan-1-yl)-L-glutamine + ADP + phosphate + H(+)
- Saccharopine reductase, EC 1.5.1.10 (COG1748): N6H18_RS03355 (WP_262310423.1, 459 aa), N6H18_RS13855 (WP_262308874.1, 400 aa)
Not found in this genome: Lys2b (COG3320)

Pathway or system: Lysine biosynthesis.
